# Amino acid metabolism > biosynthesis > serine family > glycine > serine hydroxymethyltransferase (SHM)

Organism: Setaria viridis
Source: MapMan bin assignment (PLAZA 5.0)

Genes assigned to this bin (4):
LOC117856022, LOC117857045, LOC117866155, LOC117849785

Identifier: 4.1.4.3.1
Parent bin: Amino acid metabolism > biosynthesis > serine family > glycine
